Riboflavin metabolism - Pyrobaculum sp. WP30
KEGG pathway pyw00740
Organism: Pyrobaculum sp. WP30 (Prokaryotes > Archaea > Thermoproteota > Pyrobaculum)
Derived from the reference map by orthology, which does not show that the pathway is active here.
Class: Metabolism > Metabolism of cofactors and vitamins

Riboflavin biosynthesis, fungi, GTP => riboflavin/FMN/FAD (module M00911, partly present):
Step 1: GTP => 2,5-Diamino-6-(5-phospho-D-ribosylamino)pyrimidin-4(3H)-one. Reaction R00425. No gene is listed for this step.
Step 2: 2,5-Diamino-6-(5-phospho-D-ribosylamino)pyrimidin-4(3H)-one => 2,5-Diamino-6-(5-phospho-D-ribitylamino)pyrimidin-4(3H)-one. 2,5-Diamino-6-(5-phospho-D-ribosylamino)pyrimidin-4(3H)-one + NADH + H+ <=> 2,5-Diamino-6-(5-phospho-D-ribitylamino)pyrimidin-4(3H)-one + NAD+ (R09375, EC 1.1.1.302). Catalysed by 2,5-diamino-6-(ribosylamino)-4(3H)-pyrimidinone 5'-phosphate reductase: PYWP30_01861. Alternatively: 2,5-Diamino-6-(5-phospho-D-ribosylamino)pyrimidin-4(3H)-one + NADPH + H+ <=> 2,5-Diamino-6-(5-phospho-D-ribitylamino)pyrimidin-4(3H)-one + NADP+ (R09376, EC 1.1.1.302). Catalysed by 2,5-diamino-6-(ribosylamino)-4(3H)-pyrimidinone 5'-phosphate reductase: PYWP30_01861.
Step 3: 2,5-Diamino-6-(5-phospho-D-ribitylamino)pyrimidin-4(3H)-one => 5-Amino-6-(5'-phospho-D-ribitylamino)uracil. Reaction R09377. No gene is listed for this step.
Step 4: 5-Amino-6-(5'-phospho-D-ribitylamino)uracil => 5-Amino-6-(1-D-ribitylamino)uracil. Reaction R07280. No gene is listed for this step.
Step 5: New starting compound: D-Ribulose 5-phosphate => L-3,4-Dihydroxybutan-2-one 4-phosphate. D-Ribulose 5-phosphate <=> L-3,4-Dihydroxybutan-2-one 4-phosphate + Formate (R07281, EC 4.1.99.12). Catalysed by 3,4-dihydroxy 2-butanone 4-phosphate synthase: PYWP30_01860.
Step 6: 5-Amino-6-(1-D-ribitylamino)uracil + L-3,4-Dihydroxybutan-2-one 4-phosphate => 6,7-Dimethyl-8-(D-ribityl)lumazine. 5-Amino-6-(1-D-ribitylamino)uracil + L-3,4-Dihydroxybutan-2-one 4-phosphate <=> 6,7-Dimethyl-8-(D-ribityl)lumazine + 2 H2O + Orthophosphate (R04457, EC 2.5.1.78). Catalysed by 6,7-dimethyl-8-ribityllumazine synthase: PYWP30_01668.
Step 7: 6,7-Dimethyl-8-(D-ribityl)lumazine => Riboflavin. 2 6,7-Dimethyl-8-(D-ribityl)lumazine <=> Riboflavin + 5-Amino-6-(1-D-ribitylamino)uracil (R00066, EC 2.5.1.9). Catalysed by riboflavin synthase: PYWP30_01364.
Step 8: Riboflavin => FMN. Reaction R00549. No gene is listed for this step.
Step 9: FMN => FAD. ATP + FMN <=> Diphosphate + FAD (R00161, EC 2.7.7.2). Catalysed by FAD synthetase: PYWP30_02241.

Further reactions:
  GTP => 2-Amino-5-formylamino-6-(5-phospho-D-ribosylamino)pyrimidin-4(3H)-one. GTP + 3 H2O <=> 2-Amino-5-formylamino-6-(5-phospho-D-ribosylamino)pyrimidin-4(3H)-one + 2 Orthophosphate (R07306, EC 3.5.4.29). Catalysed by GTP cyclohydrolase IIa: PYWP30_01862.
  Riboflavin => FMN. CTP + Riboflavin <=> CDP + FMN (R08574, EC 2.7.1.161). Catalysed by riboflavin kinase, archaea type: PYWP30_01425.
  Dimethylallyl phosphate + Reduced FMN => Prenylated FMNH2. Dimethylallyl phosphate + Reduced FMN <=> Prenylated FMNH2 + Orthophosphate (R11225, EC 2.5.1.129). Catalysed by flavin prenyltransferase: PYWP30_00626.
  FMN => Reduced FMN. Reduced FMN + NADP+ <=> FMN + NADPH + H+ (R05706, EC 1.5.1.38). Catalysed by FMN reductase (NADPH): PYWP30_01528.
  Dimethylallyl diphosphate => Dimethylallyl phosphate. Dimethylallyl diphosphate + H2O <=> Dimethylallyl phosphate + Orthophosphate (R12896, EC 3.6.1.-). Catalysed by ADP-ribose diphosphatase: PYWP30_02124.
